Organism: Triticum dicoccoides
Source: MapMan bin assignment (PLAZA 5.0)

Genes assigned to this bin (2):
- LOC119357284 (nodulin homeobox-like)
- LOC119361629 (nodulin homeobox-like)

MapMan bin: RNA biosynthesis > transcriptional regulation > Homeobox  transcription factor superfamily > transcription factor (NDX)
Identifier: 15.5.3.11
Parent bin: RNA biosynthesis > transcriptional regulation > Homeobox  transcription factor superfamily
